One subsystem of EMBL GEMs Streptomyces davawensis JCM 4913, a genome-scale metabolic model of Streptomyces davawensis JCM 4913: 4 reactions and 6 genes.
The model file names no subsystems; reactions are grouped by the subsystem or pathway that their identifiers have in BiGG, VMH, KEGG or MetaCyc, so a group may be only a fragment of its pathway.

1. FMN reductase  NADPH dependent
   FMN + H+ + Nicotinamide adenine dinucleotide phosphate - reduced -> Nicotinamide adenine dinucleotide phosphate + Flavin mononucleotide reduced  (cytosol)

2. Menaquinol oxidase  71 protons
   2 H+ [cytosol] + 0.5 O2 [cytosol] + Menaquinol 7 [cytosol] -> H2O [cytosol] + 2 H+ [extracellular space] + Menaquinone 7 [cytosol]
   Genes: WP_015659307.1 and WP_015659308.1

3. NADH dehydrogenase  Menaquinone 7  no proton
   H+ + Nicotinamide adenine dinucleotide - reduced + Menaquinone 7 -> Nicotinamide adenine dinucleotide + Menaquinol 7  (cytosol)
   Genes: WP_015659909.1 or WP_041820505.1

4. Nitrate reductase
   2 H+ [cytosol] + Nitrate [cytosol] + Menaquinol 7 [cytosol] -> H2O [cytosol] + Nitrite [cytosol] + 2 H+ [extracellular space] + Menaquinone 7 [cytosol]
   Genes: WP_015660555.1 and WP_015660567.1

Genes: WP_015659307.1, WP_015659308.1, WP_015659909.1, WP_041820505.1, WP_015660555.1, WP_015660567.1

Subsystem: Membrane bioenergetics